1-deoxy-D-xylulose 5-phosphate biosynthesis in Symbiodinium natans

Class: Metabolic intermediate biosynthesis. Proteins placed by automatic annotation (unreviewed entries).

Other members. Genes: dxs (SNAT2548_LOCUS6470, A0A812JFA9)
